# maker-scaffold2777-augustus-gene-1.40 targets

Organism: Eragrostis tef
Source: PlantRegMap
Method: promoter motif matches that lie in conserved elements or pass the FunTFBS conservation filter

Targets with a functional binding site (FunTFBS) (5):
augustus_masked-scaffold798-abinit-gene-0.5, maker-scaffold10289-snap-gene-1.43, maker-scaffold2602-augustus-gene-0.39, maker-scaffold8796-augustus-gene-0.29, maker-scaffold904-snap-gene-0.55

Targets with a motif in a conserved element (13):
maker-scaffold2381-augustus-gene-0.36, maker-scaffold6788-snap-gene-0.9, maker-scaffold6015-augustus-gene-0.14, maker-scaffold3739-snap-gene-0.35, maker-scaffold3210-snap-gene-1.36, maker-scaffold1107-snap-gene-0.9, maker-scaffold573-augustus-gene-0.20, maker-scaffold1515-augustus-gene-0.26, maker-scaffold4116-snap-gene-1.46, maker-scaffold2045-snap-gene-2.55, maker-scaffold7018-augustus-gene-0.42, maker-scaffold5472-snap-gene-1.22, maker-scaffold5048-snap-gene-0.17
